Gut microbiome atlas model msp_1484: Taurine and hypotaurine metabolism
Organism: unclassified Clostridiales 6 (metagenomic species pangenome msp_1484)
3 reactions.
The model file names no subsystems; reactions are grouped by the subsystem or pathway that their identifiers have in BiGG, VMH, KEGG or MetaCyc, so a group may be only a fragment of its pathway.

reaction | equation | compartment | EC | gene rule | PMID
rxn00173: Acetyl-CoA:orthophosphate acetyltransferase | Phosphate + Acetyl-CoA + H+ <-> CoA + Acetylphosphate | cytosol | 2.3.1.8 | - | -
rxn00225: ATP:acetate phosphotransferase | ADP + Acetylphosphate -> ATP + Acetate + H+ | cytosol | 2.7.2.1, 2.7.2.15 | - | -
rxn06025: (5-Glutamyl)-peptide:amino-acid 5-glutamyltransferase | H+ + Taurine + (5-L-Glutamyl)-peptide <-> 5-Glutamyl-taurine + Peptide | cytosol | 2.3.2.2 | - | -